L-homocysteine biosynthesis in Corynebacterium pseudopelargi
Subsystem of Corynebacterium-Pseudopelargi (paromita98/RECONSTRUCTION-OF-GENOME-SCALE-METABOLIC-MODEL), a genome-scale metabolic model of Corynebacterium pseudopelargi. It holds 4 reactions and 3 genes.

reaction | equation | compartment | EC | gene rule | PMID
Acetyl-CoA:L-homoserine O-acetyltransferase | Acetyl-CoA + L-Homoserine => CoA + O-Acetyl-L-homoserine | cytosol | 2.3.1.31 | NZ_CP033898_1_1883250_1884305 | -
O-acetyl-L-homoserine:methanethiol 3-amino-3-carboxypropyltransferase | MTTL + O-Acetyl-L-homoserine => H+ + L-Methionine + Acetate | cytosol | 2.5.1.49 | NZ_CP033898_1_1880594_1881892 | -
O-acetyl-L-homoserine:hydrogen sulfide S-(3-amino-3-carboxypropyl)transferase | O-Acetyl-L-homoserine + H2S => Acetate + Homocysteine | cytosol | 2.5.1.49 | NZ_CP033898_1_1880594_1881892 | -
O3-acetyl-L-serine:thiosulfate 2-amino-2-carboxyethyltransferase (reducing, L-cysteine-forming) | O-Acetyl-L-serine + H2S2O3 + trdrd => H+ + Acetate + L-Cysteine + Sulfite + trdox | cytosol | 2.5.1.49 | NZ_CP033898_1_1880594_1881892 or NZ_CP033898_1_444458_443538 | -